Organism: Pseudomonas taiwanensis. Proteins placed by automatic annotation (unreviewed entries).

Sub-pathway: acetyl-CoA from acetate
Step 2 of 2: phosphate acetyltransferase (EC 2.3.1.8). Genes: pta (ICN73_02570, A0A7L9GIT6)
  acetyl-CoA + phosphate = acetyl phosphate + CoA [RHEA:19521]

Pathway: acetyl-CoA biosynthesis (metabolic intermediate biosynthesis) in Pseudomonas taiwanensis.
